Virion - Hepatitis viruses - Echinococcus granulosus (hydatid tapeworm)
KEGG pathway egl03272
Organism: Echinococcus granulosus (hydatid tapeworm) (Eukaryotes > Animals > other Protostomes > Flatworms)
Projected from a reference pathway through KEGG orthologs, so not all of it need apply to this organism.
Only part of this genome's gene assignments is listed here.
Class: Genetic Information Processing > Information processing in viruses

## Genes
* EGR_03329: Receptor tyrosine-protein kinase erbB-4 [K04361; EC 2.7.10.1]
* EGR_05468: Epidermal growth factor receptor [K04361; EC 2.7.10.1]
* EGR_07164: Receptor tyrosine-protein kinase erbB-4 [K04361; EC 2.7.10.1]
* EGR_09512: CD9 antigen [K06460]
* EGR_00715: integral membrane protein [K06497]
* EGR_01389: CD9 antigen [K06497]
* EGR_01395: Tetraspanin-33 [K06497]
* EGR_02099: integral membrane protein [K06497]
* EGR_02601: CD63 antigen [K06497]
* EGR_04249: Leukocyte surface antigen CD53 [K06497]
* EGR_05083: integral membrane protein [K06497]
* EGR_01022: Lysosome-associated membrane glycoprotein [K06528]
* EGR_07734: charged multivesicular body protein 4A/B [K12194]
* EGR_07940: Charged multivesicular body protein [K12197]
* EGR_00928: programmed cell death 6-interacting protein [K12200]
* EGR_08836: charged multivesicular body protein 7 [K15053]
* EGR_09731: vacuolar protein sorting-associated protein IST1 [K19476]
